Folate Metabolism in Metallibacterium scheffleri DKE6
Subsystem of EMBL GEMs Metallibacterium scheffleri DKE6, a genome-scale metabolic model of Metallibacterium scheffleri DKE6. It holds 11 reactions and 8 genes.
The model file names no subsystems; reactions are grouped by the subsystem or pathway that their identifiers have in BiGG, VMH, KEGG or MetaCyc, so a group may be only a fragment of its pathway.

reaction | equation | compartment | EC | gene rule | PMID
Alkaline phosphatase  Dihydroneopterin | 2-Amino-4-hydroxy-6-(erythro-1,2,3-trihydroxypropyl)dihydropteridine triphosphate + 3 H2O -> Dihydroneopterin + 2 H+ + 3 Phosphate | cytosol | 3.1.3.1 | WP_081126516.1 | -
Dihydrofolate reductase | 7,8-Dihydrofolate + NADP+ <-> NADPH + Folate | cytosol | - | WP_081127308.1 | -
Glycolaldehyde dehydrogenase | Glycolaldehyde + H2O + NAD+ -> Glycolate + 2 H+ + NADH | cytosol | 1.2.1.21 | - | -
2-amino-4-hydroxy-6-hydroxymethyldihydropteridine diphosphokinase | ATP + 2 Amino 4 hydroxy 6 hydroxymethyl 7 8 dihydropteridine -> AMP + H+ + 2 Amino 4 hydroxy 6 hydroxymethyl 7 8 dihydropteridine diphosphate | cytosol | - | WP_081127297.1 | -
Dihydropteroate synthase | 4-Aminobenzoate + 2 Amino 4 hydroxy 6 hydroxymethyl 7 8 dihydropteridine diphosphate -> Dihydropteroate + Diphosphate | cytosol | 2.5.1.15 | WP_081127297.1 or WP_081128272.1 | -
Methylenetetrahydrofolate dehydrogenase (NADP) | 5,10-Methylenetetrahydrofolate + NADP+ <-> 5,10-Methenyltetrahydrofolate + NADPH | cytosol | 1.5.1.5 | WP_081127865.1 | -
Methenyltetrahydrofolate cyclohydrolase | H2O + 5,10-Methenyltetrahydrofolate <-> 10-Formyltetrahydrofolate + H+ | cytosol | 3.5.4.9 | WP_081127865.1 | -
Tetrahydrofolate aminomethyltransferase | H2O + 5,10-Methenyltetrahydrofolate -> 5-Formyltetrahydrofolate + H+ | cytosol | 2.1.2.10 | WP_081126368.1 | -
Aminomethyltransferase | 5-Formyltetrahydrofolate + H+ -> H2O + 5,10-Methenyltetrahydrofolate | cytosol | 2.1.2.10 | WP_081126839.1 | -
5 formethyltetrahydrofolate cyclo ligase | 5-Formyltetrahydrofolate + ATP -> ADP + 5,10-Methenyltetrahydrofolate + Phosphate | cytosol | 6.3.3.2 | WP_081126839.1 | -
5 10 methylenetetrahydrofolatereductase  NADPH | 2 H+ + 5,10-Methylenetetrahydrofolate + NADPH -> 5-Methyltetrahydrofolate + NADP+ | cytosol | 1.5.1.20 | WP_081126788.1 | -